Pathway: Biotin metabolism - Chryseobacterium nepalense
KEGG pathway cnp00780
Organism: Chryseobacterium nepalense (Prokaryotes > Bacteria > Bacteroidota > Chryseobacterium)
Derived from the reference map by orthology, which does not show that the pathway is active here.
Class: Metabolism > Metabolism of cofactors and vitamins

Biotin biosynthesis, pimeloyl-ACP/CoA => biotin (module M00123, complete in this genome)
(1) Pimeloyl-[acyl-carrier protein] => 8-Amino-7-oxononanoate. Pimeloyl-[acyl-carrier protein] + L-Alanine <=> 8-Amino-7-oxononanoate + Acyl-carrier protein + CO2 (R10124, EC 2.3.1.47). Catalysed by 8-amino-7-oxononanoate synthase: M0D58_02915.
(2) New starting compound: Pimeloyl-CoA => 8-Amino-7-oxononanoate. Pimeloyl-CoA + L-Alanine <=> 8-Amino-7-oxononanoate + CoA + CO2 (R03210, EC 2.3.1.47). Catalysed by 8-amino-7-oxononanoate synthase: M0D58_02915.
(3) 8-Amino-7-oxononanoate => 7,8-Diaminononanoate. S-Adenosyl-L-methionine + 8-Amino-7-oxononanoate <=> S-Adenosyl-4-methylthio-2-oxobutanoate + 7,8-Diaminononanoate (R03231, EC 2.6.1.62). Catalysed by adenosylmethionine---8-amino-7-oxononanoate aminotransferase: bioA (M0D58_02930).
(4) 7,8-Diaminononanoate => Dethiobiotin. ATP + 7,8-Diaminononanoate + CO2 <=> ADP + Orthophosphate + Dethiobiotin (R03182, EC 6.3.3.3). Catalysed by dethiobiotin synthetase: bioD (M0D58_02920).
(5) Dethiobiotin => Biotin. Dethiobiotin + Sulfur donor + 2 S-Adenosyl-L-methionine + 2 e- + 2 H+ <=> Biotin + 2 L-Methionine + 2 5'-Deoxyadenosine (R01078, EC 2.8.1.6). Catalysed by biotin synthase: bioB (M0D58_02925).

Pimeloyl-ACP biosynthesis, BioC-BioH pathway, malonyl-ACP => pimeloyl-ACP (module M00572, partly present)
(1) Malonyl-[acyl-carrier protein] => Malonyl-[acp] methyl ester. Reaction R09543. No gene is listed for this step.
(2) Malonyl-[acp] methyl ester => 3-Ketoglutaryl-[acp] methyl ester. Malonyl-[acp] methyl ester + Malonyl-[acyl-carrier protein] <=> 3-Ketoglutaryl-[acp] methyl ester + CO2 + Acyl-carrier protein (R10115, EC 2.3.1.179, 2.3.1.41). Catalysed by 3-oxoacyl-[acyl-carrier-protein] synthase I: M0D58_09815; 3-oxoacyl-[acyl-carrier-protein] synthase II: fabF (M0D58_08865), fabF (M0D58_12265), M0D58_09740.
(3) 3-Ketoglutaryl-[acp] methyl ester => 3-Hydroxyglutaryl-[acp] methyl ester. 3-Ketoglutaryl-[acp] methyl ester + NADPH + H+ <=> 3-Hydroxyglutaryl-[acp] methyl ester + NADP+ (R10116, EC 1.1.1.100). Catalysed by 3-oxoacyl-[acyl-carrier protein] reductase: fabG (M0D58_09820), fabG (M0D58_11130).
(4) 3-Hydroxyglutaryl-[acp] methyl ester => Enoylglutaryl-[acp] methyl ester. 3-Hydroxyglutaryl-[acp] methyl ester <=> Enoylglutaryl-[acp] methyl ester + H2O (R10117, EC 4.2.1.59). Catalysed by 3-hydroxyacyl-[acyl-carrier-protein] dehydratase: M0D58_09770.
(5) Enoylglutaryl-[acp] methyl ester => Glutaryl-[acp] methyl ester. Enoylglutaryl-[acp] methyl ester + NADPH + H+ <=> Glutaryl-[acp] methyl ester + NADP+ (R10118, EC 1.3.1.10). Catalysed by enoyl-[acyl-carrier protein] reductase I: M0D58_02010.
(6) Glutaryl-[acp] methyl ester => 3-Ketopimeloyl-[acp] methyl ester. Glutaryl-[acp] methyl ester + Malonyl-[acyl-carrier protein] <=> 3-Ketopimeloyl-[acp] methyl ester + CO2 + Acyl-carrier protein (R10119, EC 2.3.1.179, 2.3.1.41). Catalysed by 3-oxoacyl-[acyl-carrier-protein] synthase I: M0D58_09815; 3-oxoacyl-[acyl-carrier-protein] synthase II: fabF, M0D58_09740.
(7) 3-Ketopimeloyl-[acp] methyl ester => 3-Hydroxypimeloyl-[acp] methyl ester. 3-Ketopimeloyl-[acp] methyl ester + NADPH + H+ <=> 3-Hydroxypimeloyl-[acp] methyl ester + NADP+ (R10120, EC 1.1.1.100). Catalysed by 3-oxoacyl-[acyl-carrier protein] reductase: fabG.
(8) 3-Hydroxypimeloyl-[acp] methyl ester => Enoylpimeloyl-[acp] methyl ester. 3-Hydroxypimeloyl-[acp] methyl ester <=> Enoylpimeloyl-[acp] methyl ester + H2O (R10121, EC 4.2.1.59). Catalysed by 3-hydroxyacyl-[acyl-carrier-protein] dehydratase: M0D58_09770.
(9) Enoylpimeloyl-[acp] methyl ester => Pimeloyl-[acyl-carrier protein] methyl ester. Enoylpimeloyl-[acp] methyl ester + NADPH + H+ <=> Pimeloyl-[acyl-carrier protein] methyl ester + NADP+ (R10122, EC 1.3.1.10). Catalysed by enoyl-[acyl-carrier protein] reductase I: M0D58_02010.
(10) Pimeloyl-[acyl-carrier protein] methyl ester => Pimeloyl-[acyl-carrier protein]. Reaction R09725. No gene is listed for this step.

Further reactions
- 8-Amino-7-(carboxyamino)nonanoate => Dethiobiotin. 8-Amino-7-(carboxyamino)nonanoate + ATP <=> Dethiobiotin + ADP + Orthophosphate (R12934, EC 6.3.3.3). Catalysed by dethiobiotin synthetase: bioD.
- Biotin => Biotinyl-5'-AMP. ATP + Biotin <=> Diphosphate + Biotinyl-5'-AMP (R01074, EC 6.3.4.15). Catalysed by BirA family transcriptional regulator, biotin operon repressor / biotin---[acetyl-CoA-carboxylase] ligase: M0D58_12365.
- Biotinyl-5'-AMP => Holo-[carboxylase]. Biotinyl-5'-AMP + Apo-[carboxylase] <=> AMP + Holo-[carboxylase] (R05145, EC 6.3.4.15). Catalysed by BirA family transcriptional regulator, biotin operon repressor / biotin---[acetyl-CoA-carboxylase] ligase: M0D58_12365.

Modules complete in this genome
- Biotin biosynthesis, pimeloyl-ACP/CoA => biotin (M00123)
